Organism: Desulforamulus profundi. Proteins placed by automatic annotation (unreviewed entries).

Sub-pathway: XMP from IMP
Step 1 of 1: IMP dehydrogenase (EC 1.1.1.205). Genes: guaB (P378_09705, A0A2C6MFK2)
  IMP + NAD(+) + H2O = XMP + NADH + H(+) [RHEA:11708]

Pathway: XMP biosynthesis via de novo pathway (purine metabolism) in Desulforamulus profundi.
